Amino sugar and nucleotide sugar metabolism - Fervidobacterium gondwanense
KEGG pathway fgw00520
Organism: Fervidobacterium gondwanense (Prokaryotes > Bacteria > Thermotogota > Fervidobacterium)
Genes are placed on KEGG's reference pathway by orthology. The organism may not use every step.
Only part of this genome's gene assignments is listed here.
Class: Metabolism > Glycan biosynthesis and metabolism

UDP-MurNAc biosynthesis, Fru-6P => UDP-MurNAc (module M00995, complete in this genome)
(1) D-Fructose 6-phosphate => D-Glucosamine 6-phosphate. Reaction R00768.
(2) D-Glucosamine 6-phosphate <=> alpha-D-Glucosamine 1-phosphate. alpha-D-Glucosamine 1-phosphate <=> D-Glucosamine 6-phosphate (R02060, EC 5.4.2.10). Catalysed by phosphoglucosamine mutase: glmM (QO060_02750).
(3) alpha-D-Glucosamine 1-phosphate => N-Acetyl-alpha-D-glucosamine 1-phosphate. Acetyl-CoA + alpha-D-Glucosamine 1-phosphate <=> CoA + N-Acetyl-alpha-D-glucosamine 1-phosphate (R05332, EC 2.3.1.157). Catalysed by bifunctional UDP-N-acetylglucosamine pyrophosphorylase / glucosamine-1-phosphate N-acetyltransferase: glmU (QO060_01945).
(4) N-Acetyl-alpha-D-glucosamine 1-phosphate => UDP-N-acetyl-alpha-D-glucosamine. UTP + N-Acetyl-alpha-D-glucosamine 1-phosphate <=> Diphosphate + UDP-N-acetyl-alpha-D-glucosamine (R00416, EC 2.7.7.23). Catalysed by bifunctional UDP-N-acetylglucosamine pyrophosphorylase / glucosamine-1-phosphate N-acetyltransferase: glmU.
(5) UDP-N-acetyl-alpha-D-glucosamine => UDP-N-acetyl-3-(1-carboxyvinyl)-D-glucosamine. Phosphoenolpyruvate + UDP-N-acetyl-alpha-D-glucosamine <=> UDP-N-acetyl-3-(1-carboxyvinyl)-D-glucosamine + Orthophosphate (R00660, EC 2.5.1.7). Catalysed by UDP-N-acetylglucosamine 1-carboxyvinyltransferase: murA (QO060_09920).
(6) UDP-N-acetyl-3-(1-carboxyvinyl)-D-glucosamine => UDP-N-acetylmuramate. UDP-N-acetylmuramate + NAD+ <=> UDP-N-acetyl-3-(1-carboxyvinyl)-D-glucosamine + NADH + H+ (R03191, EC 1.3.1.98). Catalysed by UDP-N-acetylmuramate dehydrogenase: murB (QO060_09070). Alternatively: UDP-N-acetylmuramate + NADP+ <=> UDP-N-acetyl-3-(1-carboxyvinyl)-D-glucosamine + NADPH + H+ (R03192, EC 1.3.1.98). Catalysed by UDP-N-acetylmuramate dehydrogenase: murB.

Further reactions
  alpha-D-Glucose => alpha-D-Glucose 6-phosphate. ATP + alpha-D-Glucose <=> ADP + alpha-D-Glucose 6-phosphate (R01786, EC 2.7.1.2). Catalysed by glucokinase: QO060_08505.
  alpha-D-Galactose 1-phosphate <=> UDP-alpha-D-galactose. UDP-glucose + alpha-D-Galactose 1-phosphate <=> D-Glucose 1-phosphate + UDP-alpha-D-galactose (R00955, EC 2.7.7.12). Catalysed by UDPglucose--hexose-1-phosphate uridylyltransferase: galT (QO060_03265), galT (QO060_07985).
  UDP-N-acetyl-alpha-D-glucosamine <=> UDP-N-acetyl-D-mannosamine (R00420, EC 5.1.3.14). Catalysed by UDP-N-acetylglucosamine 2-epimerase (non-hydrolysing): wecB (QO060_09620).
  N-Acetyl-D-glucosamine 6-phosphate => D-Glucosamine 6-phosphate. N-Acetyl-D-glucosamine 6-phosphate + H2O <=> D-Glucosamine 6-phosphate + Acetate (R02059, EC 3.5.1.25). Catalysed by N-acetylglucosamine-6-phosphate deacetylase: nagA (QO060_04225).
  Chitobiose => N-Acetyl-D-glucosamine. Chitobiose + H2O <=> 2 N-Acetyl-D-glucosamine (R00022, EC 3.2.1.52). Catalysed by beta-N-acetylhexosaminidase: nagZ (QO060_04165).
  N-Acetylmuramic acid 6-phosphate <=> N-Acetyl-D-glucosamine 6-phosphate. (R)-Lactate + N-Acetyl-D-glucosamine 6-phosphate <=> N-Acetylmuramic acid 6-phosphate + H2O (R08555, EC 4.2.1.126). Catalysed by N-acetylmuramic acid 6-phosphate etherase: murQ (QO060_04160).
  alpha-D-Glucose 6-phosphate <=> beta-D-Fructose 6-phosphate (R02740, EC 5.3.1.9). Catalysed by glucose-6-phosphate isomerase: QO060_06200.
  alpha-D-Glucose 6-phosphate <=> D-Fructose 6-phosphate (R13199, EC 5.3.1.9). Catalysed by glucose-6-phosphate isomerase: QO060_06200.
  D-Glucose 1-phosphate => dTDP-glucose. dTTP + D-Glucose 1-phosphate <=> Diphosphate + dTDP-glucose (R02328, EC 2.7.7.24). Catalysed by glucose-1-phosphate thymidylyltransferase: QO060_06235.

Modules complete in this genome
  UDP-Gal biosynthesis, Gal => UDP-Gal (M00554)
  UDP-GlcNAc biosynthesis, prokaryotes, Fru-6P => UDP-GlcNAc (M00909)
  UDP-MurNAc biosynthesis, Fru-6P => UDP-MurNAc (M00995)
